Mannose degradation

Organism: Oryza meridionalis
Source: Plant Reactome R-OME-1119595; GO: mannose catabolic process (GO:0019309)

Inferred computationally, by protein orthology, from the curated rice pathway; names of forms and residue numbers follow that pathway's proteins.

Part of: Carbohydrate metabolism

Steps in order:

Step 1: Mannokinase
Inputs: Man + ATP
Outputs: Man6P + ADP
Takes place in: cytosol
Catalysed by: Mannokinase, mannokinase activity (EC 2.7.1.7)
Where:
  Man = D-mannopyranose
  Man6P = D-mannopyranose 6-phosphate(2-)
  Mannokinase = any of OMERI01G40380, OMERI05G12740
Next: step 2
Leads on, in another pathway, to: Conversion of M6P to M1P (in GDP-mannose metabolism); Conversion of F6P to M6P (in GDP-mannose metabolism)

Step 2: mannose-6-phosphate->fructose-6-phosphate
Inputs: Man6P
Outputs: Fru(6)P
Takes place in: cytosol
Where:
  Fru(6)P = beta-D-fructofuranose 6-phosphate(2-)
Follows, from another pathway: Conversion of G6P to F6P (in Ascorbate biosynthesis)

Members (2): OMERI01G40380, OMERI05G12740